Organism: Populus trichocarpa
Source: PlantGSEA

Genes (2):
- Potri.013G076400
- Potri.019G042900

Gene list: KEGG_DNA_POLYMERASE_DELTA_SUBUNIT_4
DNA polymerase delta subunit 4
